Flagellar assembly - Kineobactrum salinum
KEGG pathway kim02040
Organism: Kineobactrum salinum (Prokaryotes > Bacteria > other Gammaproteobacteria > Kineobactrum)
Derived from the reference map by orthology, which does not show that the pathway is active here.
Class: Cellular Processes > Cell motility

Genes:
  fliE (G3T16_01770): flagellar hook-basal body complex protein FliE [K02408]
  fliF (G3T16_01775): flagellar basal body M-ring protein FliF [K02409]
  fliG (G3T16_01780): flagellar motor switch protein FliG [K02410]
  G3T16_01785: flagellar assembly protein FliH [K02411]
  fliI (G3T16_01790): flagellar protein export ATPase FliI [K02412; EC 7.4.2.8]
  fliJ (G3T16_01795): flagellar export protein FliJ [K02413]
  fliL (G3T16_01810): flagellar basal body-associated protein FliL [K02415]
  fliM (G3T16_01815): flagellar motor switch protein FliM [K02416]
  fliN (G3T16_01820): flagellar motor switch protein FliN [K02417]
  fliO (G3T16_01825): flagellar biosynthetic protein FliO [K02418]
  fliQ (G3T16_01835): flagellar biosynthesis protein FliQ [K02420]
  fliR (G3T16_01840): flagellar biosynthetic protein FliR [K02421]
  G3T16_01640: flagellar protein FlhE [K03516]
  flhA (G3T16_01645): flagellar biosynthesis protein FlhA [K02400]
  flhB (G3T16_01650): flagellar type III secretion system protein FlhB [K02401]
  flgA (G3T16_01900): flagellar basal body P-ring formation protein FlgA [K02386]
  flgB (G3T16_01895): flagellar basal body rod protein FlgB [K02387]
  flgC (G3T16_01890): flagellar basal body rod protein FlgC [K02388]
  flgD (G3T16_01885): flagellar hook assembly protein FlgD [K02389]
  G3T16_01875: flagellar basal body rod protein FlgF [K02391]
  flgG (G3T16_01870): flagellar basal-body rod protein FlgG [K02392]
  G3T16_01865: flagellar basal body L-ring protein FlgH [K02393]
  G3T16_01860: flagellar basal body P-ring protein FlgI [K02394]
  G3T16_01855: hypothetical protein [K02395]
  flgK (G3T16_01850): flagellar hook-associated protein FlgK [K02396]
  flgL (G3T16_01845): flagellar hook-associated protein 3 [K02397]
  G3T16_01745: FliC/FljB family flagellin [K02406]
  fliD (G3T16_01735): flagellar filament capping protein FliD [K02407]
  fliS (G3T16_01730): flagellar export chaperone FliS [K02422]
  G3T16_01725: flagellar protein FliT [K02423]
  motA (G3T16_01700): flagellar motor stator protein MotA [K02556]
  G3T16_01755: chemotaxis protein MotA [K02556]
  G3T16_01760: OmpA family protein [K02557]
  flgM (G3T16_01905): flagellar biosynthesis anti-sigma factor FlgM [K02398]
  G3T16_01910: flagellar protein FlgN [K02399]
  rpoD (G3T16_11525): RNA polymerase sigma factor RpoD [K03086]
  G3T16_01710: flagellar transcriptional regulator FlhD [K02403]
  flhC (G3T16_01705): flagellar transcriptional regulator FlhC [K02402]
  G3T16_01635: RNA polymerase sigma factor FliA [K02405]
